MapMan bin: Photosynthesis > calvin cycle > phosphopentose epimerase
Species: Digitaria exilis
Database: MapMan bin assignment (PLAZA 5.0)
Identifier: 1.2.10
Parent bin: Photosynthesis > calvin cycle

Genes assigned to this bin (2):
- Dexi9A01G0045870
- Dexi9B01G0045160
